palmitate biosynthesis II (bacteria and plants)

Organism: Brassica rapa FPsc
Source: Brapa_fpscCyc enzyme list, placed on PMN pathways by enzyme name (computationally predicted pathway/genome database)

Identifier: PWY-5971
Synonyms: palmitate biosynthesis II (bacteria and plant cytoplasm)
Pathway class: Palmitate Biosynthesis
Part of: superpathway of fatty acid biosynthesis II (plant)
Linked pathways: an acetoacetyl-[acp] -> fatty acid biosynthesis initiation I; an octanoyl-[acp] -> lipoate biosynthesis and incorporation I; a (2E)-dec-2-enoyl-[acp] -> (5Z)-dodecenoate biosynthesis I; a (3R)-3-hydroxytetradecanoyl-[acp] -> lipid IVA biosynthesis
Evidence in the reference record: experimental

Summary (from the reference record of this pathway):
Palmitate is one of the most common saturated fatty acids found in animals and plants. It was discovered by Edmond Frémy in 1840 in saponified palm oil, of which it is a major component, and was named "palmitique". Palmitate is synthesized by stepwise condensation of C2 units to a growing acyl chain. Each elongation cycle results in the addition of two carbons to the acyl chain, and consists of four separate reactions. The first step is the condensation of a C2 unit with the nascent [acp]-bound acyl, forming a beta-ketoacyl-[acp] and CO2. This step is followed by reduction to a (3R)-3-hydroxyacyl-[acp], dehydration to a trans-delta2-enoyl-acyl-[acp], and a final reduction to form the elongated fatty acid-[acp]. This chain of event repeats itself several times, until the final product, palmitoyl-[acp], is formed. In plants, condensing enzyme KASI catalyzes the elongation cycle from C4 to C16 carbon length, and uses malonyl-ACP as the donor of C2 units. On the other hand, animals and lower eukaryotes such as yeast use malonyl-CoA as the C2 donor. Palmitoyl-[acp] is further extended to stearoyl-[acp] (see stearate biosynthesis II (bacteria and plants)) by condensing enzyme KASII. Additional specific condensing enzymes are required for further chain elongation to synthesize very long chain fatty acids (see very long chain fatty acid biosynthesis I).

Reaction steps:
1. an acetoacetyl-[acp] + NADPH + H+ => a (3R)-3-hydroxybutanoyl-[acp] + NADP+ (EC 1.1.1.100; RXN-9514)
   no enzyme is linked to this step in the database
2. a (3R)-3-hydroxybutanoyl-[acp] => H2O + a (2E)-but-2-enoyl-[acp] (EC 4.2.1.59; 4.2.1.58-RXN)
   no enzyme is linked to this step in the database
3. a (2E)-but-2-enoyl-[acp] + NADH + H+ => a butanoyl-[acp] + NAD+ (EC 1.3.1.9; RXN-9657)
   enzyme: crotonyl-[acp] reductase, encoded by Brara.G00458
4. a butanoyl-[acp] + a malonyl-[acp] + H+ => a 3-oxohexanoyl-[acp] + CO2 + a soluble [acyl-carrier protein] (EC 2.3.1.179, 2.3.1.41; RXN-9516)
   no enzyme is linked to this step in the database
5. a 3-oxohexanoyl-[acp] + NADPH + H+ => a (3R)-3-hydroxyhexanoyl-[acp] + NADP+ (EC 1.1.1.100; RXN-9518)
   no enzyme is linked to this step in the database
6. a (3R)-3-hydroxyhexanoyl-[acp] => a (2E)-hex-2-enoyl-[acp] + H2O (EC 4.2.1.59; RXN-9520)
   no enzyme is linked to this step in the database
7. a (2E)-hex-2-enoyl-[acp] + NADH + H+ => a hexanoyl-[acp] + NAD+ (EC 1.3.1.9; RXN-9658)
   enzyme: trans hex-2-enoyl-[acp]-reductase, encoded by Brara.G00458
8. a hexanoyl-[acp] + a malonyl-[acp] + H+ => a 3-oxooctanoyl-[acp] + CO2 + a soluble [acyl-carrier protein] (EC 2.3.1.179, 2.3.1.41; RXN-9523)
   no enzyme is linked to this step in the database
9. a 3-oxooctanoyl-[acp] + NADPH + H+ => a (3R)-3-hydroxyoctanoyl-[acp] + NADP+ (EC 1.1.1.100; RXN-9524)
   no enzyme is linked to this step in the database
10. a (3R)-3-hydroxyoctanoyl-[acp] => a (2E)-oct-2-enoyl-[acp] + H2O (EC 4.2.1.59; 4.2.1.59-RXN)
   no enzyme is linked to this step in the database
11. a (2E)-oct-2-enoyl-[acp] + NADH + H+ => an octanoyl-[acp] + NAD+ (EC 1.3.1.9; RXN-9659)
   enzyme: trans oct-2-enoyl-[acp] reductase, encoded by Brara.G00458
12. an octanoyl-[acp] + a malonyl-[acp] + H+ => a 3-oxodecanoyl-[acp] + CO2 + a soluble [acyl-carrier protein] (EC 2.3.1.179, 2.3.1.41; RXN-9527)
   no enzyme is linked to this step in the database
13. a 3-oxodecanoyl-[acp] + NADPH + H+ => a (3R)-3-hydroxydecanoyl-[acp] + NADP+ (EC 1.1.1.100; RXN-9528)
   no enzyme is linked to this step in the database
14. a (3R)-3-hydroxydecanoyl-[acp] => a (2E)-dec-2-enoyl-[acp] + H2O (EC 4.2.1.59; RXN-9655)
   no enzyme is linked to this step in the database
15. a (2E)-dec-2-enoyl-[acp] + NADH + H+ => a decanoyl-[acp] + NAD+ (EC 1.3.1.9; RXN-9660)
   no enzyme is linked to this step in the database
16. a decanoyl-[acp] + a malonyl-[acp] + H+ => a 3-oxododecanoyl-[acp] + CO2 + a soluble [acyl-carrier protein] (EC 2.3.1.179, 2.3.1.41; RXN-9531)
   no enzyme is linked to this step in the database
17. a 3-oxododecanoyl-[acp] + NADPH + H+ => a (3R)-3-hydroxydodecanoyl-[acp] + NADP+ (EC 1.1.1.100; RXN-9532)
   no enzyme is linked to this step in the database
18. a (3R)-3-hydroxydodecanoyl-[acp] => a (2E)-dodec-2-enoyl-[acp] + H2O (EC 4.2.1.59; RXN-9533)
   no enzyme is linked to this step in the database
19. a (2E)-dodec-2-enoyl-[acp] + NADH + H+ => a dodecanoyl-[acp] + NAD+ (EC 1.3.1.9; RXN-9661)
   enzyme: trans dodec-2-enoyl-[acp] reductase, encoded by Brara.G00458
20. a dodecanoyl-[acp] + a malonyl-[acp] + H+ => a 3-oxotetradecanoyl-[acp] + CO2 + a soluble [acyl-carrier protein] (EC 2.3.1.41, 2.3.1.179; RXN-9535)
   no enzyme is linked to this step in the database
21. a 3-oxotetradecanoyl-[acp] + NADPH + H+ => a (3R)-3-hydroxytetradecanoyl-[acp] + NADP+ (EC 1.1.1.100; RXN-9536)
   no enzyme is linked to this step in the database
22. a (3R)-3-hydroxytetradecanoyl-[acp] => a (2E)-tetradec-2-enoyl-[acp] + H2O (EC 4.2.1.59; RXN-9537)
   no enzyme is linked to this step in the database
23. a (2E)-tetradec-2-enoyl-[acp] + NADH + H+ => a myristoyl-[acp] + NAD+ (EC 1.3.1.9; RXN-9662)
   enzyme: trans tetradec-2-enoyl-[acp] reductase, encoded by Brara.G00458
24. a myristoyl-[acp] + a malonyl-[acp] + H+ => a 3-oxohexadecanoyl-[acp] + CO2 + a soluble [acyl-carrier protein] (EC 2.3.1.179, 2.3.1.41; RXN-9539)
   no enzyme is linked to this step in the database
25. a 3-oxohexadecanoyl-[acp] + NADPH + H+ => a (3R)-3-hydroxyhexadecanoyl-[acp] + NADP+ (EC 1.1.1.100; RXN-9540)
   no enzyme is linked to this step in the database
26. a (3R)-3-hydroxyhexadecanoyl-[acp] => H2O + a (2E)-hexadec-2-enoyl-[acp] (EC 4.2.1.59; 4.2.1.61-RXN)
   no enzyme is linked to this step in the database
27. a (2E)-hexadec-2-enoyl-[acp] + NADH + H+ => a palmitoyl-[acp] + NAD+ (EC 1.3.1.9; RXN-9663)
   enzyme: trans hexadecenoyl-[acp] reductase, encoded by Brara.G00458
28. a palmitoyl-[acp] + H2O => palmitate + a soluble [acyl-carrier protein] + H+ (EC 3.1.2.14; RXN-9549)
   enzyme: palmitoyl-[acyl-carrier-protein] hydrolase, encoded by Brara.B02407, Brara.B02409
29. palmitate + coenzyme A + ATP => palmitoyl-CoA + diphosphate + AMP (EC 6.2.1.3; RXN-9623)
   enzyme: palmitate-CoA ligase, encoded by Brara.I01297, Brara.D02836, Brara.E01703, Brara.C04007, Brara.E00062, Brara.F02856, Brara.G02142, Brara.E03323, Brara.C03135, Brara.B02745, Brara.A01389, Brara.I02551
30. a dodecanoyl-[acp] + H2O => a soluble [acyl-carrier protein] + laurate + H+ (EC 3.1.2.21; 3.1.2.21-RXN)
   no enzyme is linked to this step in the database
   follows step 19
31. laurate + coenzyme A + ATP => lauroyl-CoA + diphosphate + AMP (EC 6.2.1.2, 6.2.1.3; RXN-16393)
   no enzyme is linked to this step in the database

Genes (15): Brara.G00458, Brara.B02407, Brara.B02409, Brara.I01297, Brara.D02836, Brara.E01703, Brara.C04007, Brara.E00062, Brara.F02856, Brara.G02142, Brara.E03323, Brara.C03135, Brara.B02745, Brara.A01389, Brara.I02551
